A KEGG organism pathway
Organism: Ipomoea triloba (trilobed morning glory) (Eukaryotes > Plants > Eudicots > Morning-glory family)
Genes are placed on KEGG's reference pathway by orthology. The organism may not use every step.

Interactions and regulation (reference wiring, genes placed by orthology)
  Key: -> activation, -| inhibition, => induced expression, =| repressed expression, --- binding, -+- dissociation, ..> indirect effect, -/- lost interaction, ... state change.
  116003570 [PABPC] group (116003570 [PABPC], 116004532 [PABPC], 116004994 [PABPC], 116022112 [PABPC], 116022247 [PABPC], 116007555 [PABPC], 116022920 [PABPC], 116010032 [PABPC], 116023637 [PABPC], 116027522 [PABPC], 116014719 [PABPC], 116015456 [PABPC]) -> 116031500 [CNOT7_8] group (116031500 [CNOT7_8], 116018164 [CNOT7_8], 116007204 [CNOT7_8], 115996308 [CNOT7_8], 116011307 [CNOT7_8], 116014896 [CNOT7_8], 116015518 [CNOT7_8])

Genes
  116022862: exosome complex component CSL4 [K07573]
  116017033: exosome complex component RRP4 homolog isoform X1 [K03679]
  116016124: exosome complex component RRP4 homolog [K03679]
  116016592: exosome complex component RRP4 homolog [K03679]
  116007162: putative exosome complex component rrp40 [K03681]
  116019767: exosome complex component RRP43 [K12586]
  116029455: exosome complex component RRP43-like [K12586]
  116025991: exosome complex component RRP41-like [K12587]
  116006006: exosome complex component RRP42 [K12589]
  116024743: exosome complex component RRP41 homolog [K11600]
  116012267: exosome complex component RRP41 homolog [K11600]
  116006679: exosome complex exonuclease RRP46 homolog [K12590]
  116003696: exosome complex component RRP45A-like isoform X1 [K03678]
  116024604: exosome complex component RRP45A-like [K03678]
  116020984: exosome complex exonuclease RRP44 homolog A isoform X1 [K12585; EC 3.1.13.-]
  116006598: protein RRP6-like 1 isoform X1 [K12591; EC 3.1.13.-]
  115998556: protein RRP6-like 2 [K12591; EC 3.1.13.-]
  116021815: nuclear nucleic acid-binding protein C1D [K12592]
  116017576: uncharacterized protein LOC116017576 [K12593]
  116023254: terminal nucleotidyltransferase 4B [K03514; EC 2.7.7.19]
  116012762: DExH-box ATP-dependent RNA helicase DExH10 [K12598; EC 5.6.2.6]
  116029263: DExH-box ATP-dependent RNA helicase DExH9 [K12598; EC 5.6.2.6]
  116004528: DExH-box ATP-dependent RNA helicase DExH11 isoform X1 [K12599; EC 5.6.2.6]
  116022223: tetratricopeptide repeat protein SKI3 [K12600]
  115998211: WD repeat-containing protein VIP3 [K12602]
  116020997: carbon catabolite repressor protein 4 homolog 1-like [K12603; EC 3.1.13.4]
  116027512: carbon catabolite repressor protein 4 homolog 4 [K12603; EC 3.1.13.4]
  116029997: carbon catabolite repressor protein 4 homolog 1 [K12603; EC 3.1.13.4]
  116017841: CCR4-NOT transcription complex subunit 1-like [K12604]
  116030009: CCR4-NOT transcription complex subunit 1 isoform X1 [K12604]
  116003122: probable NOT transcription complex subunit VIP2 isoform X1 [K12605]
  116004688: probable NOT transcription complex subunit VIP2 [K12605]
  116006887: general negative regulator of transcription subunit 3 isoform X1 [K12580]
  116029992: general negative regulator of transcription subunit 3-like isoform X1 [K12580]
  116004519: uncharacterized protein LOC116004519 isoform X1 [K10643; EC 2.3.2.27]
  116024485: uncharacterized protein LOC116024485 isoform X1 [K10643; EC 2.3.2.27]
  115996715: uncharacterized protein LOC115996715 isoform X1 [K10643; EC 2.3.2.27]
  116031500: probable CCR4-associated factor 1 homolog 6 [K12581]
  116018164: probable CCR4-associated factor 1 homolog 11 [K12581]
  116007204: probable CCR4-associated factor 1 homolog 9 [K12581]
  115996308: probable CCR4-associated factor 1 homolog 6 [K12581]
  116011307: probable CCR4-associated factor 1 homolog 7 [K12581]
  116014896: probable CCR4-associated factor 1 homolog 9 [K12581]
  116015518: probable CCR4-associated factor 1 homolog 7 [K12581]
  116021083: CCR4-NOT transcription complex subunit 9-like [K12606]
  116009672: CCR4-NOT transcription complex subunit 9-like isoform X1 [K12606]
  116023779: cell differentiation protein rcd1-like [K12606]
  115996992: CCR4-NOT transcription complex subunit 9-like [K12606]
  116029153: cell differentiation protein rcd1-like [K12606]
  116001978: CCR4-NOT transcription complex subunit 10-like [K12607]
  116032205: CCR4-NOT transcription complex subunit 10-like [K12607]
  116022954: ABC transporter I family member 20 [K12608]
  116014760: ABC transporter I family member 19-like [K12608]
  116004506: DExH-box ATP-dependent RNA helicase DExH5, mitochondrial isoform X1 [K14442; EC 5.6.2.6]
  116005713: DExH-box ATP-dependent RNA helicase DExH3-like [K14442; EC 5.6.2.6]
  116006473: DExH-box ATP-dependent RNA helicase DExH3-like [K14442; EC 5.6.2.6]
  116022334: DExH-box ATP-dependent RNA helicase DExH3 [K14442; EC 5.6.2.6]
  116009851: DExH-box ATP-dependent RNA helicase DExH6-like [K14442; EC 5.6.2.6]
  116029988: DExH-box ATP-dependent RNA helicase DExH1 isoform X1 [K14442; EC 5.6.2.6]
  116002076: uncharacterized CRM domain-containing protein At3g25440, chloroplastic [K01148; EC 3.1.13.4]
  116011196: poly(A)-specific ribonuclease PARN [K01148; EC 3.1.13.4]
  116016247: poly(A)-specific ribonuclease PARN-like isoform X1 [K01148; EC 3.1.13.4]
  116003570: uncharacterized protein DDB_G0290685-like isoform X1 [K13126]
  116004532: uncharacterized protein LOC116004532 [K13126]
  116004994: polyadenylate-binding protein 7-like [K13126]
  116022112: polyadenylate-binding protein 2-like [K13126]
  116022247: polyadenylate-binding protein 2-like [K13126]
  116007555: polyadenylate-binding protein 7 isoform X1 [K13126]
  116022920: polyadenylate-binding protein 3 [K13126]
  116010032: polyadenylate-binding protein 4-like [K13126]
  116023637: polyadenylate-binding protein 4-like [K13126]
  116027522: polyadenylate-binding protein 2-like [K13126]
  116014719: 30S ribosomal protein 2, chloroplastic [K13126]
  116015456: polyadenylate-binding protein 8-like [K13126]
  116030133: mRNA-decapping enzyme-like protein [K12611; EC 3.-.-.-]
  116004676: mRNA-decapping enzyme-like protein [K12611; EC 3.-.-.-]
  116015493: mRNA-decapping enzyme-like protein [K12611; EC 3.-.-.-]
  116011176: mRNA-decapping enzyme subunit 2 [K12613; EC 3.6.1.62]
  116002189: DEAD-box ATP-dependent RNA helicase 8-like [K12614; EC 5.6.2.7]
  116030234: DEAD-box ATP-dependent RNA helicase 8-like [K12614; EC 5.6.2.7]
  115995819: DEAD-box ATP-dependent RNA helicase 6-like [K12614; EC 5.6.2.7]
  116027664: DEAD-box ATP-dependent RNA helicase 8-like [K12614; EC 5.6.2.7]
  116009729: enhancer of mRNA-decapping protein 4-like [K12616]
  116001350: enhancer of mRNA-decapping protein 4-like [K12616]
  116023196: enhancer of mRNA-decapping protein 4-like [K12616]
  116020028: protein PAT1 homolog isoform X1 [K12617]
  116022280: protein PAT1 homolog 2-like [K12617]
  116009779: protein PAT1 homolog 1-like [K12617]
  116009780: protein PAT1 homolog 1-like [K12617]
  116020744: 5'-3' exoribonuclease 3 isoform X1 [K12619; EC 3.1.13.-]
  116003871: sm-like protein LSM1B [K12620]
  116022681: sm-like protein LSM1B [K12620]
  115996203: sm-like protein LSM1B [K12620]
  116024909: sm-like protein LSM2 [K12621]
  115998130: sm-like protein LSM3B [K12622]
  116032632: probable U6 snRNA-associated Sm-like protein LSm4 [K12623]
  116006071: probable U6 snRNA-associated Sm-like protein LSm4 [K12623]
  116001781: sm-like protein LSM5 [K12624]
  116002584: sm-like protein LSM5 [K12624]
  116006553: sm-like protein LSM36B [K12625]
  115997146: sm-like protein LSM7 [K12626]
  116001508: sm-like protein LSM7 [K12626]
  115999807: sm-like protein LSM8 [K12627]
  116007144: enolase [K01689; EC 4.2.1.11]
  116022974: enolase 1, chloroplastic [K01689; EC 4.2.1.11]
  116025370: cytosolic enolase 3 [K01689; EC 4.2.1.11]
  115999929: polyribonucleotide nucleotidyltransferase 2, mitochondrial [K00962; EC 2.7.7.8]
  116029385: probable polyribonucleotide nucleotidyltransferase 1, chloroplastic [K00962; EC 2.7.7.8]
  116016897: uncharacterized protein LOC116016897 [K03654; EC 5.6.2.4]
  116019016: ATP-dependent 6-phosphofructokinase 6-like [K00850; EC 2.7.1.11]
  116019182: ATP-dependent 6-phosphofructokinase 5, chloroplastic-like [K00850; EC 2.7.1.11]
  116019973: ATP-dependent 6-phosphofructokinase 4, chloroplastic-like [K00850; EC 2.7.1.11]
  116006347: ATP-dependent 6-phosphofructokinase 6-like [K00850; EC 2.7.1.11]
  116021671: ATP-dependent 6-phosphofructokinase 6-like [K00850; EC 2.7.1.11]
  116007072: ATP-dependent 6-phosphofructokinase 3-like [K00850; EC 2.7.1.11]
  116007525: ATP-dependent 6-phosphofructokinase 2 [K00850; EC 2.7.1.11]
  115998165: ATP-dependent 6-phosphofructokinase 5, chloroplastic [K00850; EC 2.7.1.11]
  116013693: ATP-dependent 6-phosphofructokinase 6-like [K00850; EC 2.7.1.11]
  116013729: ATP-dependent 6-phosphofructokinase 6-like isoform X1 [K00850; EC 2.7.1.11]
  116032616: heat shock 70 kDa protein, mitochondrial [K04043]
  116024565: heat shock 70 kDa protein, mitochondrial-like [K04043]
  116001959: chaperonin CPN60-2, mitochondrial [K04077; EC 5.6.1.7]
  115996654: ruBisCO large subunit-binding protein subunit beta, chloroplastic-like [K04077; EC 5.6.1.7]
  116024711: chaperonin 60 subunit beta 4, chloroplastic [K04077; EC 5.6.1.7]
  115997350: chaperonin CPN60-like 2, mitochondrial [K04077; EC 5.6.1.7]
  116025350: ruBisCO large subunit-binding protein subunit beta, chloroplastic [K04077; EC 5.6.1.7]
  116015503: chaperonin CPN60, mitochondrial [K04077; EC 5.6.1.7]

This pathway is RNA degradation - Ipomoea triloba (trilobed morning glory).
KEGG pathway itr03018
Class: Genetic Information Processing > Folding, sorting and degradation

The correct processing, quality control and turnover of cellular RNA molecules are critical to many aspects in the expression of genetic information. In eukaryotes, two major pathways of mRNA decay exist and both pathways are initiated by poly(A) shortening of the mRNA. In the 5' to 3' pathway, this is followed by decapping which then permits the 5' to 3' exonucleolytic degradation of transcripts. In the 3' to 5' pathway, the exosome, a large multisubunit complex, plays a key role. The exosome exists in archaeal cells, too. In bacteria, endoribonuclease E, a key enzyme involved in RNA decay and processing, organizes a protein complex called degradosome. RNase E or R interacts with the phosphate-dependent exoribonuclease polynucleotide phosphorylase, DEAD-box helicases, and additional factors in the RNA-degrading complex.

Related pathways
  mRNA surveillance pathway
